Enzyme classification > EC_1 oxidoreductases > EC_1.18 oxidoreductase acting on iron-sulfur protein as donor
Prasinoderma coloniale, MapMan bin assignment (PLAZA 5.0)

Identifier: 50.1.17
Parent bin: Enzyme classification > EC_1 oxidoreductases

Genes assigned to this bin (2):
- PRCOL_00002039
- PRCOL_00002643
